A KEGG organism pathway
Organism: Ralstonia nicotianae (Prokaryotes > Bacteria > Betaproteobacteria > Ralstonia)
The steps and any description are KEGG's general ones. This genome's genes are matched to them by orthology.

[Reactions]
* p-Tolualdehyde => Toluate. p-Tolualdehyde + NADP+ + H2O <=> Toluate + NADPH + H+ (R05289, EC 1.2.1.28). Catalysed by benzaldehyde dehydrogenase (NAD): GO999_23155, GO999_24195.
* 2-Methylbenzaldehyde => o-Toluate. 2-Methylbenzaldehyde + NADP+ + H2O <=> o-Toluate + NADPH + H+ (R05663, EC 1.2.1.28). Catalysed by benzaldehyde dehydrogenase (NAD): GO999_23155, GO999_24195.
* 3-Methylbenzaldehyde => m-Methylbenzoate. 3-Methylbenzaldehyde + NADP+ + H2O <=> m-Methylbenzoate + NADPH + H+ (R05664, EC 1.2.1.28). Catalysed by benzaldehyde dehydrogenase (NAD): GO999_23155, GO999_24195.
* 2,3-Dihydroxy-p-cumate => 2-Hydroxy-3-carboxy-6-oxo-7-methylocta-2,4-dienoate. 2,3-Dihydroxy-p-cumate + Oxygen <=> 2-Hydroxy-3-carboxy-6-oxo-7-methylocta-2,4-dienoate (R05248, EC 1.13.11.-). Catalysed by 2,3-dihydroxy-p-cumate/2,3-dihydroxybenzoate 3,4-dioxygenase: GO999_18470.
* 2-Hydroxy-3-carboxy-6-oxo-7-methylocta-2,4-dienoate => 2-Hydroxy-6-oxo-7-methylocta-2,4-dienoate. 2-Hydroxy-3-carboxy-6-oxo-7-methylocta-2,4-dienoate <=> 2-Hydroxy-6-oxo-7-methylocta-2,4-dienoate + CO2 (R05377, EC 4.1.1.-). Catalysed by HCOMODA/2-hydroxy-3-carboxy-muconic semialdehyde decarboxylase: GO999_18475.
* 2-Hydroxy-2,4-pentadienoate => 4-Hydroxy-2-oxopentanoate. 2-Hydroxy-2,4-pentadienoate + H2O <=> 4-Hydroxy-2-oxopentanoate (R02601, EC 4.2.1.80). Catalysed by 2-keto-4-pentenoate hydratase: GO999_18485.
* 4-Hydroxy-2-oxopentanoate => Pyruvate + Acetaldehyde. Acetaldehyde + Pyruvate <=> 4-Hydroxy-2-oxopentanoate (R00750, EC 4.1.3.39). Catalysed by 4-hydroxy 2-oxovalerate aldolase: dmpG (GO999_18505).
* Acetaldehyde <=> Acetyl-CoA. Acetaldehyde + CoA + NAD+ <=> Acetyl-CoA + NADH + H+ (R00228, EC 1.2.1.10). Catalysed by acetaldehyde dehydrogenase: GO999_18500.
* 2-Hydroxy-5-methyl-cis,cis-muconic semialdehyde => 2-Hydroxy-5-methyl-cis,cis-muconate. 2-Hydroxy-5-methyl-cis,cis-muconic semialdehyde + NAD+ + H2O <=> 2-Hydroxy-5-methyl-cis,cis-muconate + NADH + H+ (R05353, EC 1.2.1.85). Catalysed by aminomuconate-semialdehyde/2-hydroxymuconate-6-semialdehyde dehydrogenase: GO999_18480.
* 2-Hydroxy-5-methyl-cis,cis-muconate <=> 2-Oxo-5-methyl-cis-muconate (R05389, EC 5.3.2.6). Catalysed by 4-oxalocrotonate tautomerase: GO999_22105, GO999_18495, GO999_19810, GO999_12535.
* 2-Oxo-5-methyl-cis-muconate => 2-Hydroxy-cis-hex-2,4-dienoate. 2-Oxo-5-methyl-cis-muconate <=> 2-Hydroxy-cis-hex-2,4-dienoate + CO2 (R05374, EC 4.1.1.77). Catalysed by 2-oxo-3-hexenedioate decarboxylase: GO999_18490.

This pathway is Xylene degradation - Ralstonia nicotianae.
KEGG pathway rnc00622
Class: Metabolism > Xenobiotics biodegradation and metabolism
